Phosphotransferase system (PTS) - Coprococcus eutactus
KEGG pathway cev02060
Organism: Coprococcus eutactus (Prokaryotes > Bacteria > Clostridia > Coprococcus)
Genes are placed on KEGG's reference pathway by orthology. The organism may not use every step.
Class: Environmental Information Processing > Membrane transport

The phosphoenolpyruvate (PEP)-dependent phosphotransferase system (PTS) is a major mechanism used by bacteria for uptake of carbohydrates, particularly hexoses, hexitols, and disaccharides, where the source of energy is from PEP. The PTS consists of two general components, enzyme I (EI) and histidine phosphocarrier protein (HPr), and of membrane-bound sugar specific permeases (enzymes II). Each enzyme II (EII) complex consists of one or two hydrophobic integral membrane domains (domains C and D) and two hydrophilic domains (domains A and B). EII complexes may exist as distinct proteins or as a single multidomain protein. The PTS catalyzes the uptake of carbohydrates and their conversion into their respective phosphoesters during transport. There are four successive phosphoryl transfers in the PTS. Initial autophosphorylation of EI, using PEP as a substrate, is followed by transfer of the phosphoryl group from EI to HPr. EIIA catalyzes the self-phosphoryl transfer from HPr after which the phosphoryl group is transferred to histidine or cysteine residues of EIIB. The sugar is transported through the membrane-bound EIIC and is phosphorylated by the appropriate sugar-specific EIIB.

[Interactions and regulation (reference wiring, genes placed by orthology)]
- ptsP activates LK421_02090 [ptsH] group (LK421_02090 [ptsH], LK421_03985 [ptsH], LK421_06200 [ptsH], LK421_06205 [ptsH]) by phosphorylation.
- LK421_02090 [ptsH] group activates LK421_06165 [ptsG] by phosphorylation.
- LK421_06165 [ptsG] is linked to D-Glucose 6-phosphate (relation type not given).
- LK421_02090 [ptsH] group activates LK421_03990 [fruA] by phosphorylation.
- pfkB is linked to beta-D-Fructose 1,6-bisphosphate (relation type not given).
- D-Glucose/D-Glucoside is linked to LK421_06165 [ptsG] (relation type not given).

[Genes]
- ptsP (LK421_03980): phosphoenolpyruvate--protein phosphotransferase [K08483; EC 2.7.3.9]
- LK421_02090: HPr family phosphocarrier protein [K02784]
- LK421_03985: HPr family phosphocarrier protein [K02784]
- LK421_06200: HPr family phosphocarrier protein [K02784]
- LK421_06205: HPr family phosphocarrier protein [K02784]
- LK421_06165: PTS transporter subunit EIIB [K20118; EC 2.7.1.199]
- LK421_03990: fructose-specific PTS transporter subunit EIIC [K02770; EC 2.7.1.202]
- pfkB (LK421_03995): 1-phosphofructokinase [K00882; EC 2.7.1.56]
